Biotin biosynthesis in Thermosporothrix hazakensis

Class: Cofactor biosynthesis. Proteins placed by automatic annotation (unreviewed entries).

Sub-pathway: 7,8-diaminononanoate from 8-amino-7-oxononanoate (SAM route)
Step 1 of 1: adenosylmethionine--8-amino-7-oxononanoate transaminase (EC 2.6.1.62). Genes: bioA (EI42_05597, A0A326U7N8)
  (8S)-8-amino-7-oxononanoate + S-adenosyl-L-methionine = S-adenosyl-4-methylsulfanyl-2-oxobutanoate + (7R,8S)-7,8-diammoniononanoate [RHEA:16861]

Sub-pathway: biotin from 7,8-diaminononanoate
Step 1 of 2: dethiobiotin synthase (EC 6.3.3.3). Genes: bioD (EI42_05598, A0A326U1P5)
  (7R,8S)-7,8-diammoniononanoate + CO2 + ATP = (4R,5S)-dethiobiotin + ADP + phosphate + 3 H(+) [RHEA:15805]
Step 2 of 2: biotin synthase (EC 2.8.1.6). Genes: bioB (EI42_05599, A0A326TZP6), bioB (EI42_03643, A0A326U4M5)
  (4R,5S)-dethiobiotin + (sulfur carrier)-SH + 2 reduced [2Fe-2S]-[ferredoxin] + 2 S-adenosyl-L-methionine = (sulfur carrier)-H + biotin + 2 5'-deoxyadenosine + 2 L-methionine + 2 oxidized [2Fe-2S]-[ferredoxin] [RHEA:22060]
